7-cyano-7-deazaguanine biosynthesis in Enterobacillus tribolii

Class: Purine metabolism. Proteins placed by automatic annotation (unreviewed entries).

Member: 6-carboxytetrahydropterin synthase (EC 4.1.2.50). Genes: C8D90_104281 (A0A370QT67)
  7,8-dihydroneopterin 3'-triphosphate + H2O = 6-carboxy-5,6,7,8-tetrahydropterin + triphosphate + acetaldehyde + 2 H(+) [RHEA:27966]
Member: 7-carboxy-7-deazaguanine synthase (EC 4.3.99.3). Genes: queE (C8D90_104286, A0A370QSA0)
  6-carboxy-5,6,7,8-tetrahydropterin + H(+) = 7-carboxy-7-carbaguanine + NH4(+) [RHEA:27974]
Member: 7-cyano-7-deazaguanine synthase (EC 6.3.4.20). Genes: queC (C8D90_106118, A0A370QNH8)
  7-carboxy-7-carbaguanine + NH4(+) + 2 ATP = 7-cyano-7-carbaguanine + 2 AMP + 2 diphosphate + 2 H(+) [RHEA:27982]
